Organism: Zea mays Oh43
Source: MaizeGDB_E2P2_Oh43 E2P2 pathway table (computationally predicted pathway/genome database)

Reactions in order:
1. L-cysteine + hydrogen cyanide => hydrogen sulfide + 3-cyano-L-alanine + H+ (EC 4.4.1.9)
   enzyme: L-3-cyanoalanine synthase, encoded by Zm00039ab089340, Zm00039ab384830

Genes (2): Zm00039ab089340, Zm00039ab384830

This is the pathway cyanide degradation

Identifier: P401-PWY
Pathway class: Degradation/Utilization/Assimilation - Other
Linked pathways: 3-cyano-L-alanine -> cyanide detoxification I; hydrogen cyanide -> ethylene biosynthesis I (plants)
Evidence in the reference record: experimental
References: PMID 10889265, 16593463, 5784950

Summary (from the reference record of this pathway):
General background: Cyanide is a byproduct of the biosynthesis of the plant hormone ethylene. The oxidation of the immediate precursor of ethylene, i.e. 1-aminocyclopropane-1-carboxylic acid produces cyanide which is converted to β-cyanoalanine [PMID 16593463] which is channeled towards asparagine biosynthesis (see cyanide detoxification I). β-cyanoalanine has also been found to be an effective defense molecule against a variety of predators [PMID 5784950]. About the pathway: Because of the catalytic activity of β-cyanoalanine synthase cyanide does not accumulate in plants but is metabolized and directed towards the formation of L-asparagine. The enzyme catalyzing the formation of the non-protein amino acid beta-cyanoalanine from cysteine and cyanide, i.e. β-cyanoalanine synthase has been partially purified and characterized in spinach and <Arabidopsis thaliana [PMID 10889265].
